Organism: Brassica napus
Source: MapMan bin assignment (PLAZA 5.0)

Genes assigned to this bin (2):
- A01p05370
- C01p05790

MapMan bin: Protein translocation > nucleus > nucleocytoplasmic transport > nuclear pore complex (NPC) > outer ring > scaffold nucleoporin (NUP75/85)
Identifier: 23.5.1.1.1.5
Parent bin: Protein translocation > nucleus > nucleocytoplasmic transport > nuclear pore complex (NPC) > outer ring
